Purine metabolism in Bradyrhizobium lablabi CCBAU 23086
Subsystem of EMBL GEMs Bradyrhizobium lablabi CCBAU 23086, a genome-scale metabolic model of Bradyrhizobium lablabi CCBAU 23086. It holds 3 reactions.
The model file names no subsystems; reactions are grouped by the subsystem or pathway that their identifiers have in BiGG, VMH, KEGG or MetaCyc, so a group may be only a fragment of its pathway.

1. Deoxyadenosine kinase, EC 2.7.1.76
   ATP + Deoxyadenosine -> ADP + DAMP + H+  (cytosol)

2. Deoxyguanosine kinase, EC 2.7.1.113, 2.7.1.145, 2.7.1.74
   ATP + Deoxyguanosine -> ADP + DGMP + H+  (cytosol)

3. Gnnuc, EC 3.2.2.8
   Guanosine + H2O -> Guanine + D-Ribose  (cytosol)